# RNA biosynthesis > RNA polymerase II-dependent transcription > miRNA biogenesis

Organism: Galdieria sulphuraria
Source: MapMan bin assignment (Mercator4 X4, Ensembl Plants 39)

RNA biosynthesis > RNA polymerase II-dependent transcription > miRNA biogenesis > DCL1-HYL1 miRNA biogenesis complex (2):
- Gasu_11940 (uncharacterized protein)
- Gasu_60410 (DNA binding / transcription factor)

RNA biosynthesis > RNA polymerase II-dependent transcription > miRNA biogenesis > DAWDLE pri-miRNA-DCL1 association factor (1):
Gasu_32070

RNA biosynthesis > RNA polymerase II-dependent transcription > miRNA biogenesis > HEN1 miRNA methyltransferase (2):
- Gasu_25880 (DNA mismatch repair protein MutS)
- Gasu_19530 (hexaprenyldihydroxybenzoate methyltransferase)

Identifier: 15.3.9
Parent bin: RNA biosynthesis > RNA polymerase II-dependent transcription
Child terms with annotated genes: RNA biosynthesis > RNA polymerase II-dependent transcription > miRNA biogenesis > DCL1-HYL1 miRNA biogenesis complex (2); RNA biosynthesis > RNA polymerase II-dependent transcription > miRNA biogenesis > DAWDLE pri-miRNA-DCL1 association factor (1); RNA biosynthesis > RNA polymerase II-dependent transcription > miRNA biogenesis > HEN1 miRNA methyltransferase (2)
